Organism: Lactuca sativa
Source: MapMan bin assignment (PLAZA 5.0)

Genes assigned to this bin (1):
- Lsat_1_v5_gn_8_152141

MapMan bin: Cell wall organisation > hemicellulose > arabinogalactan > biosynthesis > beta-1,3-arabinofuranosyltransferase (RAY)
Identifier: 21.2.5.1.4
Parent bin: Cell wall organisation > hemicellulose > arabinogalactan > biosynthesis
